MapMan bin: Solute transport > primary active transport > P-type ATPase superfamily > P5 family > P5-type cation-transporting ATPase (MIA)
Species: Zoysia japonica ssp. nagirizaki
Database: MapMan bin assignment (PLAZA 5.0)
Identifier: 24.1.2.5.1
Parent bin: Solute transport > primary active transport > P-type ATPase superfamily > P5 family

Genes assigned to this bin (1):
- Zjn_sc00025.1.g01210.1.sm.mkhc
